EMBL GEMs Bacillus anthracis str Sterne: Coenzymes and prosthetic groups
Organism: Bacillus anthracis str Sterne
5 reactions and 6 genes.
The model file names no subsystems; reactions are grouped by the subsystem or pathway that their identifiers have in BiGG, VMH, KEGG or MetaCyc, so a group may be only a fragment of its pathway.

- 5-amino-1-(5-phospho-D-ribosyl)imidazole + H2O => 4-Amino-5-hydroxymethyl-2-methylpyrimidine + Glycolaldehyde + 0.5 O2 + Phosphate in the cytosol. 4 amino 5 hydroxymethyl 2 methylpyrimidine synthetase, encoded by YP_031315.1.
- Dethiobiotin + 2 Sulfur => Biotin + H+ + Hydrogen sulfide in the cytosol. Biotin synthase (EC 2.8.1.6), encoded by YP_030273.1.
- 2 S-Adenosyl-L-methionine + Uroporphyrinogen III => 2 S-Adenosyl-L-homocysteine + 2 H+ + Dihydrosirohydrochlorin in the cytosol. Uroporphyrinogen methyltransferase (EC 2.1.1.107), encoded by YP_027604.1 or YP_028258.1.
- NAD+ + Dihydrosirohydrochlorin => H+ + NADH + Sirohydrochlorin in the cytosol. Sirohydrochlorin dehydrogenase  NAD (EC 1.3.1.76), encoded by YP_027606.1.
- Fe2+ + Sirohydrochlorin => 2 H+ + Siroheme in the cytosol. Sirohydrochlorin ferrochetalase (EC 4.99.1.4), encoded by YP_027605.1.

Genes: YP_031315.1, YP_030273.1, YP_027606.1, YP_027605.1, YP_027604.1, YP_028258.1